Purine biosynthesis in Neochlamydia S13

Genome GCF_000648235.2 (Chlamydiota); 1 of 20 orthologous groups present.

- PurA, Adenylosuccinate synthase (COG0104; EC 6.3.4.4): TY21_RS07095 (WP_042239935.1, 439 aa)
  IMP + L-aspartate + GTP = N(6)-(1,2-dicarboxyethyl)-AMP + GDP + phosphate + 2 H(+)
Not found in this genome: PurF (COG0034), PurD (COG0151), PurN (COG0299), PurT (COG0027), PurU (COG0788), PurL1 (COG0046), PurL2 (COG0047), PurS (COG1828), PurM (COG0150), PurK (COG0026), PurE (COG0041), PurC (COG0152), PurB (COG0015), PurH (COG0138), PurP (COG1759), PurO (COG3363), GuaB (COG0516), GuaA1 (COG0518), GuaA2 (COG0519)
